Path2Models BMID000000140753: Novobiocin biosynthesis
Organism: Aspergillus flavus (strain ATCC 200026 / FGSC A1120 / NRRL 3357 / JCM 12722 / SRRC 167)
2 reactions and 7 genes.
The model assigns no subsystems; reactions are grouped by the KEGG pathway of their KEGG reaction, so a group may be only a fragment of its pathway. Arrows are two-way because the pipeline did not curate directions.

1. L-tyrosine:2-oxoglutarate aminotransferase, EC 2.6.1.1, 2.6.1.5, 2.6.1.57, 2.6.1.9
   2-oxoglutarate + L-tyrosine zwitterion ⇌ 3-(4-hydroxyphenyl)pyruvate + L-glutamate  (intracellular)
   Genes: AFLA_099700 or AFLA_136830 or AFLA_026470 or AFLA_045020 or AFLA_017170

2. Prephenate:NAD+ oxidoreductase(decarboxylating), EC 1.3.1.12, 1.3.1.43, 1.3.1.52
   prephenate + NAD(+) ⇌ NADH(2-) + CO(2) + 3-(4-hydroxyphenyl)pyruvate  (intracellular)
   Genes: AFLA_044160 or AFLA_055390